AGORA2 Haemophilus parainfluenzae HK2019: ROS detoxification
Organism: Haemophilus parainfluenzae HK2019
3 reactions and 6 genes.
Reactions are grouped by the subsystem they have in other AGORA2 strains.

1. Superoxide Dismutase (SPODM), EC 1.15.1.1
   2 H+ + 2 superoxide => Hydrogen peroxide + O2  (cytoplasm)
   Genes: HMPREF1119_RS01695 or HMPREF1119_RS06940

2. hydrogen peroxide reductase (thioredoxin) (THIORDXi), EC 1.11.1.7
   Hydrogen peroxide + Reduced thioredoxin => 2 H2O + Oxidized thioredoxin  (cytoplasm)
   Genes: HMPREF1119_RS02650 or WP_005698863.1

3. Hydrogen-Peroxide:Hydrogen-Peroxide Oxidoreductase Ec:1.11.1.6 (r0010)
   2 Hydrogen peroxide => 2 H2O + O2  (cytoplasm)
   Genes: HMPREF1119_RS02200 or WP_005697269.1 or HMPREF1119_RS02200 or WP_005697269.1

Genes: HMPREF1119_RS01695, HMPREF1119_RS06940, HMPREF1119_RS02650, WP_005698863.1, HMPREF1119_RS02200, WP_005697269.1